Organism: Chara braunii
Source: MapMan bin assignment (PLAZA 5.0)

Genes assigned to this bin (2):
- CBR_g52314
- CBR_g53551

MapMan bin: RNA processing > messenger ribonucleoparticle (mRNP) export > TREX-2 mRNP trafficking complex > scaffold component GANP/SAC3
Identifier: 16.10.2.1
Parent bin: RNA processing > messenger ribonucleoparticle (mRNP) export > TREX-2 mRNP trafficking complex
